Pathway: DNA replication - Sulfitobacter sp. SK012
KEGG pathway sulz03030
Organism: Sulfitobacter sp. SK012 (Prokaryotes > Bacteria > Alphaproteobacteria > Sulfitobacter)
Genes are placed on KEGG's reference pathway by orthology. The organism may not use every step.
Class: Genetic Information Processing > Replication and repair

[Genes]
- C1J03_05390: hypothetical protein [K02342; EC 2.7.7.7]
- C1J03_00365: DNA polymerase III subunit epsilon [K02342; EC 2.7.7.7]
- C1J03_18455: DNA polymerase III subunit alpha [K02337; EC 2.7.7.7]
- C1J03_02410: DNA polymerase III subunit gamma/tau [K02343; EC 2.7.7.7]
- C1J03_11870: DNA polymerase III subunit delta' [K02341; EC 2.7.7.7]
- C1J03_01895: DNA polymerase III subunit delta [K02340; EC 2.7.7.7]
- C1J03_09585: DNA polymerase III subunit chi [K02339; EC 2.7.7.7]
- C1J03_00010: DNA polymerase III subunit beta [K02338; EC 2.7.7.7]
- C1J03_08920: replicative DNA helicase [K02314; EC 5.6.2.3]
- C1J03_07880: DNA primase [K02316; EC 2.7.7.101]
- C1J03_12940: single-stranded DNA-binding protein [K03111]
- C1J03_02785: ribonuclease HI [K03469; EC 3.1.26.4]
- C1J03_01790: ribonuclease HII [K03470; EC 3.1.26.4]
- C1J03_01590: DNA polymerase I [K02335; EC 2.7.7.7]
- C1J03_12820: DNA ligase (NAD(+)) LigA [K01972; EC 6.5.1.2]
